L-valine biosynthesis in Gulosibacter chungangensis

Class: Amino-acid biosynthesis. Proteins placed by automatic annotation (unreviewed entries).

Sub-pathway: L-valine from pyruvate
Step 1 of 4: acetolactate synthase (EC 2.2.1.6). Genes: ilvN (F8O05_14585, A0A7J5B7A6), F8O05_14590 (A0A7J5B7D5)
  2 pyruvate + H(+) = (2S)-2-acetolactate + CO2 [RHEA:25249]
Step 2 of 4: ketol-acid reductoisomerase (NADP(+)) (EC 1.1.1.86); ketol-acid reductoisomerase [NAD(P)(+)] (EC 1.1.1.383). Genes: ilvC (F8O05_14580, A0A7J5B741)
  (2R)-2,3-dihydroxy-3-methylbutanoate + NADP(+) = (2S)-2-acetolactate + NADPH + H(+) [RHEA:22068]
  (2R,3R)-2,3-dihydroxy-3-methylpentanoate + NADP(+) = (S)-2-ethyl-2-hydroxy-3-oxobutanoate + NADPH + H(+) [RHEA:13493]
Step 3 of 4: dihydroxy-acid dehydratase (EC 4.2.1.9). Genes: ilvD (F8O05_14595, A0A7J5B740)
  (2R)-2,3-dihydroxy-3-methylbutanoate = 3-methyl-2-oxobutanoate + H2O [RHEA:24809]
  (2R,3R)-2,3-dihydroxy-3-methylpentanoate = (S)-3-methyl-2-oxopentanoate + H2O [RHEA:27694]
Step 4 of 4: branched-chain-amino-acid transaminase (EC 2.6.1.42). Genes: F8O05_14570 (A0A7J5B807)
  L-valine + 2-oxoglutarate = 3-methyl-2-oxobutanoate + L-glutamate [RHEA:24813]
  L-isoleucine + 2-oxoglutarate = (S)-3-methyl-2-oxopentanoate + L-glutamate [RHEA:24801]
  L-leucine + 2-oxoglutarate = 4-methyl-2-oxopentanoate + L-glutamate [RHEA:18321]
